Phosphate and sulfur in Mitsuaria chitosanitabida NBRC 102408
Subsystem of EMBL GEMs Mitsuaria chitosanitabida NBRC 102408, a genome-scale metabolic model of Mitsuaria chitosanitabida NBRC 102408. It holds 7 reactions and 1 gene.
The model file names no subsystems; reactions are grouped by the subsystem or pathway that their identifiers have in BiGG, VMH, KEGG or MetaCyc, so a group may be only a fragment of its pathway.

reaction | equation | compartment | EC | gene rule | PMID
FMN dependent monooxygenase  ethanesulfonate | O2 + Ethanesulfonate + Flavin mononucleotide reduced => Acetaldehyde + FMN + H+ + H2O + Sulfite | cytosol | - | WP_067064071.1 | -
FmnRD dependent monooxygenase  methanesulfonate | Methanesulfonate + O2 + Flavin mononucleotide reduced => Formaldehyde + FMN + H+ + H2O + Sulfite | cytosol | - | WP_067064071.1 | -
FMN dependent monooxygenase  butanesulfonate | O2 + Butanesulfonate + Flavin mononucleotide reduced => Butanal + FMN + H+ + H2O + Sulfite | cytosol | - | WP_067064071.1 | -
FMN dependent monooxygenase  hexanesulfonate | O2 + Flavin mononucleotide reduced + Hexanesulfonate => FMN + H+ + H2O + Sulfite + Hexanal | cytosol | - | WP_067064071.1 | -
FMN dependent monooxygenase  taurine | O2 + Taurine + Flavin mononucleotide reduced => FMN + H+ + H2O + Sulfite + Aminoacetaldehyde | cytosol | - | WP_067064071.1 | -
FMN dependent monooxygenase  sulfoacetate | O2 + Flavin mononucleotide reduced + Sulfoacetate => FMN + Glyoxylate + H+ + H2O + Sulfite | cytosol | - | WP_067064071.1 | -
FMN dependent monooxygenase  isethionate | O2 + Flavin mononucleotide reduced + Isethionate => FMN + Glycolaldehyde + H+ + H2O + Sulfite | cytosol | - | WP_067064071.1 | -